Organism: Gimesia fumaroli. Proteins placed by automatic annotation (unreviewed entries).

Other members. Genes: Enr17x_36280 (A0A518IEP2)

Pathway: methylamine degradation (one-carbon metabolism) in Gimesia fumaroli.
